Organism: Flavobacterium weaverense. Proteins placed by automatic annotation (unreviewed entries).

Member: dTDP-4-dehydrorhamnose 3,5-epimerase (EC 5.1.3.13). Genes: BC961_2176 (A0A3L9ZR64)
  dTDP-4-dehydro-6-deoxy-alpha-D-glucose = dTDP-4-dehydro-beta-L-rhamnose [RHEA:16969]
Member: dTDP-4-dehydrorhamnose reductase (EC 1.1.1.133). Genes: BC961_2193 (A0A3M0A6Z1)
  dTDP-beta-L-rhamnose + NADP(+) = dTDP-4-dehydro-beta-L-rhamnose + NADPH + H(+) [RHEA:21796]

Pathway: dTDP-L-rhamnose biosynthesis (carbohydrate biosynthesis) in Flavobacterium weaverense.
